AMP biosynthesis via salvage pathway in Candidatus Nitrosotenuis cloacae

Class: Purine metabolism. Proteins placed by automatic annotation (unreviewed entries).

Sub-pathway: AMP from adenine
Step 1 of 1: adenine phosphoribosyltransferase (EC 2.4.2.7). Genes: apt (SU86_008700, A0A3G1B8E3)
  AMP + diphosphate = 5-phospho-alpha-D-ribose 1-diphosphate + adenine [RHEA:16609]
